Organism: Gordonia asplenii. Proteins placed by automatic annotation (unreviewed entries).

Member: 5-amino-6-(D-ribitylamino)uracil--L-tyrosine 4-hydroxyphenyl transferase (EC 2.5.1.147); 7,8-didemethyl-8-hydroxy-5-deazariboflavin synthase (EC 4.3.1.32). Genes: HH308_12635 (A0A848KUY4)
  5-amino-6-(D-ribitylamino)uracil + L-tyrosine + S-adenosyl-L-methionine = 5-amino-5-(4-hydroxybenzyl)-6-(D-ribitylimino)-5,6-dihydrouracil + 2-iminoacetate + 5'-deoxyadenosine + L-methionine + H(+) [RHEA:55200]
  5-amino-5-(4-hydroxybenzyl)-6-(D-ribitylimino)-5,6-dihydrouracil + S-adenosyl-L-methionine = 7,8-didemethyl-8-hydroxy-5-deazariboflavin + 5'-deoxyadenosine + L-methionine + NH4(+) + H(+) [RHEA:55204]

Pathway: coenzyme F0 biosynthesis (cofactor biosynthesis) in Gordonia asplenii.
